Organism: Mus musculus (translated from human by orthology)
Evidence: text mining, prediction, high-throughput screens or automatic expansion of pathway diagrams; not curated as such by hand

Text-mined or predicted regulation:
- Cdk1 (Cyclin-dependent kinase 1) acts on [this gene product] [NetworKIN; PMID 17570479]
- Cdk2 (Cyclin-dependent kinase 2) acts on [this gene product] [NetworKIN; PMID 17570479]
- Csnk1e acts on [this gene product] [NetworKIN; PMID 17570479]
- Egf (Pro-epidermal growth factor) acts on [this gene product] [BEL-Large-Corpus; PMID 17081983]
- Gsk3b (Glycogen synthase kinase-3 beta) acts on [this gene product] [NetworKIN; PMID 17570479]
- Mapk14 (Mitogen-activated protein kinase 14) acts on [this gene product] [NetworKIN; PMID 17570479]
- Prkca acts on [this gene product] [NetworKIN; PMID 17570479]
- Pax6 (Paired box protein Pax-6) induces transcription of [this gene product] [GEREDB; PMID 15969763]
- Transcription factors without a cited paper, each regulates transcription of [this gene product]: Cebpa, Ctcf, Egr1, Esr1, Hnf4a, Stat1 [PAZAR, DoRothEA confidence D]; Cebpd, Mbd1, Mbd2, Nr2f6, Zfp273, Zfp457, Zfp58, Zfp595, Zfp708, Zfp738, Zfp85, Zkscan1, Znf728, Znf740 [ReMap, DoRothEA confidence D]; E2f1 [HOCOMOCO, PAZAR, DoRothEA confidence C]; Maz, Zbtb7a [HOCOMOCO, ReMap, DoRothEA confidence C]; Nr2f1 [ARACNe-GTEx, ReMap, DoRothEA confidence C]; Tfap2c [JASPAR, PAZAR, DoRothEA confidence C]
- Phosphorylation at Thr141 by Egf [BEL-Large-Corpus; PMID 17081983]; Mapk14 [KEA; PMID 17570479]
- Phosphorylation at Thr145 by Egf [BEL-Large-Corpus; PMID 17081983]

Target: Palm
Identifier: Q9Z0P4
Protein name: Paralemmin-1